# Pyrimidine metabolism - Methanosarcina siciliae C2J
KEGG pathway msj00240
Organism: Methanosarcina siciliae C2J (Prokaryotes > Archaea > Methanobacteriota > Methanosarcina)
Projected from a reference pathway through KEGG orthologs, so not all of it need apply to this organism.
Class: Metabolism > Nucleotide metabolism

De novo pyrimidine biosynthesis, glutamine (+ PRPP) => UMP (module M00051, complete in this genome)
(1) L-Glutamine => Carbamoyl phosphate. 2 ATP + L-Glutamine + HCO3- + H2O <=> 2 ADP + Orthophosphate + L-Glutamate + Carbamoyl phosphate (R00575, EC 6.3.5.5). Catalysed by carbamoyl-phosphate synthase large subunit: MSSAC_1865; carbamoyl-phosphate synthase small subunit: MSSAC_1864.
(2) Carbamoyl phosphate => N-Carbamoyl-L-aspartate. Carbamoyl phosphate + L-Aspartate <=> Orthophosphate + N-Carbamoyl-L-aspartate (R01397, EC 2.1.3.2). Catalysed by aspartate carbamoyltransferase catalytic subunit: MSSAC_4302; aspartate carbamoyltransferase regulatory subunit: MSSAC_4303.
(3) N-Carbamoyl-L-aspartate <=> (S)-Dihydroorotate. (S)-Dihydroorotate + H2O <=> N-Carbamoyl-L-aspartate (R01993, EC 3.5.2.3). Catalysed by dihydroorotase: MSSAC_0824.
(4) (S)-Dihydroorotate <=> Orotate. (S)-Dihydroorotate + NAD+ <=> Orotate + H+ + NADH (R01869, EC 1.3.1.14). Catalysed by dihydroorotate dehydrogenase electron transfer subunit: MSSAC_0516; dihydroorotate dehydrogenase (NAD+) catalytic subunit: MSSAC_0515.
(5) Orotate + 5-Phospho-alpha-D-ribose 1-diphosphate <=> Orotidine 5'-phosphate. Orotidine 5'-phosphate + Diphosphate <=> Orotate + 5-Phospho-alpha-D-ribose 1-diphosphate (R01870, EC 2.4.2.10). Catalysed by orotate phosphoribosyltransferase: MSSAC_1615.
(6) Orotidine 5'-phosphate => UMP. Orotidine 5'-phosphate <=> UMP + CO2 (R00965, EC 4.1.1.23). Catalysed by orotidine-5'-phosphate decarboxylase: MSSAC_0889.

Pyrimidine ribonucleotide biosynthesis, UMP => UDP/UTP,CDP/CTP (module M00052, complete in this genome)
(1) UMP <=> UDP. ATP + UMP <=> ADP + UDP (R00158, EC 2.7.4.22). Catalysed by uridylate kinase: MSSAC_0362.
(2) UDP <=> UTP. ATP + UDP <=> ADP + UTP (R00156, EC 2.7.4.6). Catalysed by nucleoside-diphosphate kinase: MSSAC_2086.
(3) UTP => CTP. ATP + UTP + Ammonia <=> ADP + Orthophosphate + CTP (R00571, EC 6.3.4.2). Catalysed by CTP synthase: MSSAC_1640. Alternatively: ATP + UTP + L-Glutamine + H2O <=> ADP + Orthophosphate + CTP + L-Glutamate (R00573, EC 6.3.4.2). Catalysed by CTP synthase: MSSAC_1640.
(4) CTP <=> CDP. ATP + CDP <=> ADP + CTP (R00570, EC 2.7.4.6). Catalysed by nucleoside-diphosphate kinase: MSSAC_2086.

Pyrimidine deoxyribonucleotide biosynthesis, UDP => dTTP (module M00938, partly present)
(1) UDP => dUDP. dUDP + Thioredoxin disulfide + H2O <=> Thioredoxin + UDP (R02018, EC 1.17.4.1). Catalysed by ribonucleoside-diphosphate reductase alpha chain: MSSAC_1348.
(2) dUDP <=> dUTP. ATP + dUDP <=> ADP + dUTP (R02331, EC 2.7.4.6). Catalysed by nucleoside-diphosphate kinase: MSSAC_2086.
(3) dUTP => dUMP. dUTP + H2O <=> dUMP + Diphosphate (R02100, EC 3.6.1.23). Catalysed by dUTP diphosphatase: MSSAC_0391.
(4) dUMP => dTMP. dUMP + 5,10-Methylenetetrahydrofolate <=> Dihydrofolate + dTMP (R02101, EC 2.1.1.45). Catalysed by thymidylate synthase: MSSAC_4258.
(5) dTMP => dTDP. ATP + dTMP <=> ADP + dTDP (R02094, EC 2.7.4.9). Catalysed by dTMP kinase: MSSAC_4114.
(6) dTDP <=> dTTP. ATP + dTDP <=> ADP + dTTP (R02093, EC 2.7.4.6). Catalysed by nucleoside-diphosphate kinase: MSSAC_2086.

Deoxyribonucleotide biosynthesis, ADP/GDP/CDP/UDP => dATP/dGTP/dCTP/dUTP (module M00053, partly present)
(1) ADP => dADP. dADP + Thioredoxin disulfide + H2O <=> Thioredoxin + ADP (R02017, EC 1.17.4.1). Catalysed by ribonucleoside-diphosphate reductase alpha chain: MSSAC_1348.
(2) dADP => dATP. ATP + dADP <=> ADP + dATP (R01137, EC 2.7.4.6). Catalysed by nucleoside-diphosphate kinase: MSSAC_2086.
(3) New starting compound: GDP => dGDP. dGDP + Thioredoxin disulfide + H2O <=> GDP + Thioredoxin (R02019, EC 1.17.4.1). Catalysed by ribonucleoside-diphosphate reductase alpha chain: MSSAC_1348.
(4) dGDP => dGTP. ATP + dGDP <=> ADP + dGTP (R01857, EC 2.7.4.6). Catalysed by nucleoside-diphosphate kinase: MSSAC_2086.
(5) New starting compound: CDP => dCDP. dCDP + Thioredoxin disulfide + H2O <=> Thioredoxin + CDP (R02024, EC 1.17.4.1). Catalysed by ribonucleoside-diphosphate reductase alpha chain: MSSAC_1348.
(6) dCDP <=> dCTP. ATP + dCDP <=> ADP + dCTP (R02326, EC 2.7.4.6). Catalysed by nucleoside-diphosphate kinase: MSSAC_2086.
(7) New starting compound: UDP => dUDP. Reaction R02018 (MSSAC_1348), as in step 1 of module M00938.
(8) dUDP <=> dUTP. Reaction R02331 (MSSAC_2086), as in step 2 of module M00938.

Further reactions
  UMP => Uridine. UMP + H2O <=> Uridine + Orthophosphate (R00963, EC 3.1.3.5). Catalysed by 5'/3'-nucleotidase: MSSAC_0082.
  UMP => Uracil. UMP + Orthophosphate <=> Uracil + D-Ribose 1,5-bisphosphate (R10838, EC 2.4.2.57). Catalysed by AMP phosphorylase: MSSAC_1182.
  dUMP => dUDP. ATP + dUMP <=> ADP + dUDP (R02098, EC 2.7.4.9). Catalysed by dTMP kinase: MSSAC_4114.
  dUMP => Deoxyuridine. dUMP + H2O <=> Deoxyuridine + Orthophosphate (R02102, EC 3.1.3.5). Catalysed by 5'/3'-nucleotidase: MSSAC_0082.
  dTMP => Thymidine. dTMP + H2O <=> Thymidine + Orthophosphate (R01569, EC 3.1.3.5). Catalysed by 5'/3'-nucleotidase: MSSAC_0082.
  dTTP => dTMP. dTTP + H2O <=> dTMP + Diphosphate (R11323, EC 3.6.1.-). Catalysed by nucleoside triphosphate pyrophosphatase: MSSAC_0687.
  UTP => UMP. UTP + H2O <=> UMP + Diphosphate (R00662, EC 3.6.1.-). Catalysed by nucleoside triphosphate pyrophosphatase: MSSAC_0687.
  UTP => dUTP. UTP + Formate <=> dUTP + CO2 + H2O (R11635, EC 1.1.98.6). Catalysed by ribonucleoside-triphosphate reductase (formate): MSSAC_4380.
  CTP => CMP. CTP + H2O <=> CMP + Diphosphate (R00515, EC 3.6.1.-). Catalysed by nucleoside triphosphate pyrophosphatase: MSSAC_0687.
  Cytidine => CMP. ATP + Cytidine <=> ADP + CMP (R00513, EC 2.7.1.213). Catalysed by nucleoside kinase: MSSAC_1381.
  CMP => Cytidine. CMP + H2O <=> Cytidine + Orthophosphate (R00511, EC 3.1.3.5). Catalysed by 5'/3'-nucleotidase: MSSAC_0082.
  CMP <=> CDP. ATP + CMP <=> ADP + CDP (R00512, EC 2.7.4.25). Catalysed by CMP/dCMP kinase: MSSAC_3099.
  CMP => Cytosine. CMP + Orthophosphate <=> Cytosine + D-Ribose 1,5-bisphosphate (R10837, EC 2.4.2.57). Catalysed by AMP phosphorylase: MSSAC_1182.
  dCMP => dUMP. dCMP + H2O <=> dUMP + Ammonia (R01663, EC 3.5.4.12). Catalysed by dCMP deaminase: MSSAC_0114.
  dCMP => Deoxycytidine. dCMP + H2O <=> Deoxycytidine + Orthophosphate (R01664, EC 3.1.3.5). Catalysed by 5'/3'-nucleotidase: MSSAC_0082.
  dCMP <=> dCDP. ATP + dCMP <=> ADP + dCDP (R01665, EC 2.7.4.25). Catalysed by CMP/dCMP kinase: MSSAC_3099.
  2'-Deoxy-5-hydroxymethylcytidine-5'-diphosphate => 2'-Deoxy-5-hydroxymethylcytidine-5'-triphosphate. 2'-Deoxy-5-hydroxymethylcytidine-5'-diphosphate + ATP <=> 2'-Deoxy-5-hydroxymethylcytidine-5'-triphosphate + ADP (R00139, EC 2.7.4.6). Catalysed by nucleoside-diphosphate kinase: MSSAC_2086.
  CTP => dCTP. CTP + Formate <=> dCTP + CO2 + H2O (R11636, EC 1.1.98.6). Catalysed by ribonucleoside-triphosphate reductase (formate): MSSAC_4380.
  3'-UMP => Uridine. 3'-UMP + H2O <=> Uridine + Orthophosphate (R01877, EC 3.1.3.6). Catalysed by 5'/3'-nucleotidase: MSSAC_0082.
  3'-CMP => Cytidine. 3'-CMP + H2O <=> Cytidine + Orthophosphate (R02370, EC 3.1.3.6). Catalysed by 5'/3'-nucleotidase: MSSAC_0082.

Modules complete in this genome
  De novo pyrimidine biosynthesis, glutamine (+ PRPP) => UMP (M00051)
  Pyrimidine ribonucleotide biosynthesis, UMP => UDP/UTP,CDP/CTP (M00052)
  Pentose bisphosphate pathway (nucleoside degradation), archaea, nucleoside/NMP => 3-PGA/glycerone phosphate (M00968)
